Organism: Tolypocladium ophioglossoides CBS 100239. Proteins placed by automatic annotation (unreviewed entries).

Sub-pathway: CTP from cytidine
Step 1 of 3: uridine/cytidine kinase (EC 2.7.1.48). Genes: TOPH_03742 (A0A0L0NC42)
  cytidine + ATP = CMP + ADP + H(+) [RHEA:24674]
  uridine + ATP = UMP + ADP + H(+) [RHEA:16825]

Pathway: CTP biosynthesis via salvage pathway (pyrimidine metabolism) in Tolypocladium ophioglossoides CBS 100239.
